# Chromatin organisation > post-translational histone modification > histone lysine methylation > class-I histone methyltransferase activities > PRC2 histone methylation complex > associated protein factors > PRC2-recruiting factor (TRB)

Organism: Vaccinium macrocarpon
Source: MapMan bin assignment (PLAZA 5.0)

Genes assigned to this bin (1):
- vmacro01957

Identifier: 12.3.3.2.1.2.1
Parent bin: Chromatin organisation > post-translational histone modification > histone lysine methylation > class-I histone methyltransferase activities > PRC2 histone methylation complex > associated protein factors
